RNA biosynthesis > transcriptional regulation > transcription factor (ULT)
Carpinus fangiana, MapMan bin assignment (PLAZA 5.0)

Identifier: 15.5.42
Parent bin: RNA biosynthesis > transcriptional regulation

Genes assigned to this bin (1):
- Cfa014554
